L-threonine biosynthesis in Bacillus velezensis FZB42

Class: Amino-acid biosynthesis. Proteins placed by automatic annotation (unreviewed entries).

Sub-pathway: L-threonine from L-aspartate
Step 1 of 5: aspartate kinase (EC 2.7.2.4). Genes: RBAM_004040 (A7Z1C7), dapG (RBAM_016600, A7Z4U7), RBAM_025540 (A7Z7D6)
  L-aspartate + ATP = 4-phospho-L-aspartate + ADP [RHEA:23776]
Step 2 of 5: aspartate-semialdehyde dehydrogenase (EC 1.2.1.11). Genes: asd (RBAM_016590, A7Z4U6)
  L-aspartate 4-semialdehyde + phosphate + NADP(+) = 4-phospho-L-aspartate + NADPH + H(+) [RHEA:24284]
Step 3 of 5: homoserine dehydrogenase (EC 1.1.1.3). Genes: RBAM_029370 (A7Z8E2)
  L-homoserine + NADP(+) = L-aspartate 4-semialdehyde + NADPH + H(+) [RHEA:15761]
Step 5 of 5: threonine synthase (EC 4.2.3.1). Genes: RBAM_029360 (A7Z8E1)
  O-phospho-L-homoserine + H2O = L-threonine + phosphate [RHEA:10840]
